Aeromonas_bestiarum_S27_bc27__testmultiplegenomes_RAST_fbamodel_SEED_model (TheMEMOLab/SalmonMicrobialGenomeAtlas_SMGA): Streptomycin biosynthesis
Organism: Aeromonas bestiarum
6 reactions and 10 genes.
The model file names no subsystems; reactions are grouped by the subsystem or pathway that their identifiers have in BiGG, VMH, KEGG or MetaCyc, so a group may be only a fragment of its pathway.

reaction | equation | compartment | EC | gene rule | PMID
rxn00216_c0: ATP:D-glucose 6-phosphotransferase | ATP + D-Glucose <-> ADP + H+ + D-glucose-6-phosphate | cytosol_0 | 2.7.1.1, 2.7.1.2 | Aeromonas_bestiarum_S27_bc27__testmultiplegenomes.RAST.CDS.1729 | -
rxn01675_c0: dTTP:alpha-D-glucose-1-phosphate thymidylyltransferase | Glucose-1-phosphate + TTP -> PPi + dTDPglucose | cytosol_0 | 2.7.7.24 | Aeromonas_bestiarum_S27_bc27__testmultiplegenomes.RAST.CDS.1500 or Aeromonas_bestiarum_S27_bc27__testmultiplegenomes.RAST.CDS.1479 or Aeromonas_bestiarum_S27_bc27__testmultiplegenomes.RAST.CDS.1477 or Aeromonas_bestiarum_S27_bc27__testmultiplegenomes.RAST.CDS.1478 | -
rxn01997_c0: dTDPglucose 4,6-hydro-lyase | dTDPglucose -> H2O + dTDP-4-oxo-6-deoxy-D-glucose | cytosol_0 | 4.2.1.46 | Aeromonas_bestiarum_S27_bc27__testmultiplegenomes.RAST.CDS.1501 or Aeromonas_bestiarum_S27_bc27__testmultiplegenomes.RAST.CDS.1481 | -
rxn02000_c0: dTDP-4-dehydro-6-deoxy-D-glucose 3,5-epimerase | dTDP-4-oxo-6-deoxy-D-glucose <-> dTDP-4-oxo-L-rhamnose | cytosol_0 | 5.1.3.13 | Aeromonas_bestiarum_S27_bc27__testmultiplegenomes.RAST.CDS.1476 | -
rxn02003_c0: dTDP-6-deoxy-L-mannose:NADP+ 4-oxidoreductase | NADP + dTDP-rhamnose <-> NADPH + H+ + dTDP-4-oxo-L-rhamnose | cytosol_0 | 1.1.1.133 | Aeromonas_bestiarum_S27_bc27__testmultiplegenomes.RAST.CDS.1480 | -
rxn00883_c0: 1D myo Inositol 3 phosphate phosphohydrolase | H2O + Inositol 3-phosphate -> Phosphate + L-Inositol | cytosol_0 | 3.1.3.25 | Aeromonas_bestiarum_S27_bc27__testmultiplegenomes.RAST.CDS.96 | -